UMP biosynthesis via de novo pathway in Allopontixanthobacter sediminis

Class: Pyrimidine metabolism. Proteins placed by automatic annotation (unreviewed entries).

Sub-pathway: (S)-dihydroorotate from bicarbonate
Step 1 of 3: carbamoyl-phosphate synthase (glutamine-hydrolyzing) (EC 6.3.5.5); glutaminase (EC 3.5.1.2). Genes: carA (GRI65_04465, A0A845AZQ5)
  hydrogencarbonate + L-glutamine + 2 ATP + H2O = carbamoyl phosphate + L-glutamate + 2 ADP + phosphate + 2 H(+) [RHEA:18633]
  L-glutamine + H2O = L-glutamate + NH4(+) [RHEA:15889]
Step 1 of 3: carbamoyl-phosphate synthase (glutamine-hydrolyzing) (EC 6.3.5.5); carbamoyl-phosphate synthase (ammonia) (EC 6.3.4.16). Genes: carB (GRI65_04455, A0A845B0F2)
  hydrogencarbonate + L-glutamine + 2 ATP + H2O = carbamoyl phosphate + L-glutamate + 2 ADP + phosphate + 2 H(+) [RHEA:18633]
  hydrogencarbonate + NH4(+) + 2 ATP = carbamoyl phosphate + 2 ADP + phosphate + 2 H(+) [RHEA:18029]
Step 2 of 3: aspartate carbamoyltransferase (EC 2.1.3.2). Genes: pyrB (GRI65_11485, A0A845B3W2)
  carbamoyl phosphate + L-aspartate = N-carbamoyl-L-aspartate + phosphate + H(+) [RHEA:20013]
Step 3 of 3: dihydroorotase (EC 3.5.2.3). Genes: pyrC (GRI65_13525, A0A845B522)
  (S)-dihydroorotate + H2O = N-carbamoyl-L-aspartate + H(+) [RHEA:24296]

Sub-pathway: orotate from (S)-dihydroorotate (quinone route)
Step 1 of 1: dihydroorotate dehydrogenase (quinone) (EC 1.3.5.2). Genes: pyrD (GRI65_08530, A0A845AZP0)
  (S)-dihydroorotate + a quinone = orotate + a quinol [RHEA:30187]

Sub-pathway: UMP from orotate
Step 1 of 2: orotate phosphoribosyltransferase (EC 2.4.2.10). Genes: pyrE (GRI65_13405, A0A845B5L6)
  orotidine 5'-phosphate + diphosphate = orotate + 5-phospho-alpha-D-ribose 1-diphosphate [RHEA:10380]
Step 2 of 2: orotidine-5'-phosphate decarboxylase (EC 4.1.1.23). Genes: pyrF (GRI65_02765, A0A845AZL9)
  orotidine 5'-phosphate + H(+) = UMP + CO2 [RHEA:11596]
